Organism: Dianthus caryophyllus
Source: CarnationCyc enzyme list, placed on PMN pathways by enzyme name (computationally predicted pathway/genome database)

Steps:
1. geranyl diphosphate => (+)-bornyl-diphosphate (EC 5.5.1.8)
   no enzyme is linked to this step in the database
2. (+)-bornyl-diphosphate + H2O => (+)-borneol + diphosphate (EC 3.1.3)
   no enzyme is linked to this step in the database
3. (+)-borneol + NAD+ => (+)-camphor + NADH + H+ (EC 1.1.1.198)
   enzyme: (+)-borneol dehydrogenase, encoded by DCA10319, DCA10320, DCA41736, DCA13107

Genes (4): DCA10319, DCA10320, DCA41736, DCA13107

The pathway described above is: (+)-camphor biosynthesis

Identifier: PWY-6990
Synonyms: (R)-camphor biosynthesis
Pathway class: Camphor Biosynthesis
Linked pathways: geranyl diphosphate -> geranyl diphosphate biosynthesis
Evidence in the reference record: computational

Summary (from the reference record of this pathway):
Camphor is a bicyclic monoterpene with a characteristic pungent odor and taste. Two enantiomers occur naturally - (+)-camphor, which is produced by several trees, including the camphor tree (Cinnamomum camphora), and (-)-camphor, which is found in essential oils of several plants (see (-)-camphor biosynthesis). (+)-camphor is one of the major components of the volatile oil of sage (Salvia officinalis), where it appears to function as a phytotoxin inhibiting the growth of competing grasses. Immature sage leaves synthesize and accumulate camphor most rapidly, and the camphor content of the leaves increases as they expand [PMID 16661761]. The first proposal for a pathway for (+)-camphor biosynthesis suggested that neryl diphosphate was converted to (+)-borneol, which was then dehydrogenated to camphor [PMID 10906]. Subsequent studies showed that a cyclic pyrophosphate intermediate was involved [PMID 921300] and that the preferred precursor was geranyl diphosphate, rather than neryl diphosphate [PMID 42356], leading to the pathway described here. The first pathway enzyme to be partially purifed and characterized was (+)-borneol dehydrogenase, which catalyzes the last step in the pathway [PMID 677891]. This was followed by a partial purification of (+)-bornyl-diphosphate diphosphatase [PMID 42357] and (+)-bornyl diphosphate synthase [PMID 42356, 9614092].
